Riboflavin metabolism in Arsenicibacter rosenii SM 1
Subsystem of EMBL GEMs Arsenicibacter rosenii SM 1, a genome-scale metabolic model of Arsenicibacter rosenii SM 1. It holds 3 reactions and 3 genes.
The model file names no subsystems; reactions are grouped by the subsystem or pathway that their identifiers have in BiGG, VMH, KEGG or MetaCyc, so a group may be only a fragment of its pathway.

1. ACP1 FMN, EC 3.1.3.2
   FMN + H2O -> Phosphate + Riboflavin  (cytosol)
   Genes: WP_071505025.1

2. GTP cyclohydrolase II
   GTP + 3 H2O -> Formate + 2 H+ + Diphosphate + 2 5 Diamino 6 hydroxy 4 5 phosphoribosylamino pyrimidine  (cytosol)
   Genes: WP_071502002.1

3. Diaminohydroxyphosphoribosylaminopyrimidine deaminase
   H+ + H2O + 2 5 Diamino 6 hydroxy 4 5 phosphoribosylamino pyrimidine -> 5-Amino-6-(5'-phosphoribosylamino)uracil + Ammonium  (cytosol)
   Genes: WP_071504227.1

Genes: WP_071505025.1, WP_071504227.1, WP_071502002.1